Methylglyoxal degradation in Parvularcula dongshanensis

Class: Secondary metabolite metabolism. Proteins placed by automatic annotation (unreviewed entries).

Sub-pathway: (R)-lactate from methylglyoxal
Step 2 of 2: hydroxyacylglutathione hydrolase (EC 3.1.2.6). Genes: gloB (GGQ59_000785, A0A840I1R2)
  an S-(2-hydroxyacyl)glutathione + H2O = a 2-hydroxy carboxylate + glutathione + H(+) [RHEA:21864]
